Tp57577_TGAC_v2_gene25321 targets (part 1 of 3)
Trifolium pratense, PlantRegMap

Method: promoter scan with the factor's binding motif, no further support

Genes with the motif in their promoter (3407):
IFR, Tp57577_TGAC_v2_gene10017, Tp57577_TGAC_v2_gene1002, Tp57577_TGAC_v2_gene10021, Tp57577_TGAC_v2_gene10027, Tp57577_TGAC_v2_gene10028, Tp57577_TGAC_v2_gene10029, Tp57577_TGAC_v2_gene10030, Tp57577_TGAC_v2_gene10041, Tp57577_TGAC_v2_gene10042, Tp57577_TGAC_v2_gene10046, Tp57577_TGAC_v2_gene10060, Tp57577_TGAC_v2_gene10074, Tp57577_TGAC_v2_gene10096, Tp57577_TGAC_v2_gene10102, Tp57577_TGAC_v2_gene10110, Tp57577_TGAC_v2_gene10127, Tp57577_TGAC_v2_gene10137, Tp57577_TGAC_v2_gene10140, Tp57577_TGAC_v2_gene10169, Tp57577_TGAC_v2_gene1017, Tp57577_TGAC_v2_gene10172, Tp57577_TGAC_v2_gene10186, Tp57577_TGAC_v2_gene10202, Tp57577_TGAC_v2_gene10211,
Tp57577_TGAC_v2_gene10213, Tp57577_TGAC_v2_gene10227, Tp57577_TGAC_v2_gene10234, Tp57577_TGAC_v2_gene10235, Tp57577_TGAC_v2_gene10242, Tp57577_TGAC_v2_gene10256, Tp57577_TGAC_v2_gene10260, Tp57577_TGAC_v2_gene10266, Tp57577_TGAC_v2_gene10272, Tp57577_TGAC_v2_gene1028, Tp57577_TGAC_v2_gene10283, Tp57577_TGAC_v2_gene1029, Tp57577_TGAC_v2_gene10311, Tp57577_TGAC_v2_gene10323, Tp57577_TGAC_v2_gene10324, Tp57577_TGAC_v2_gene10326, Tp57577_TGAC_v2_gene10335, Tp57577_TGAC_v2_gene10341, Tp57577_TGAC_v2_gene10342, Tp57577_TGAC_v2_gene10349, Tp57577_TGAC_v2_gene10356, Tp57577_TGAC_v2_gene10378, Tp57577_TGAC_v2_gene10381, Tp57577_TGAC_v2_gene10403, Tp57577_TGAC_v2_gene10417,
Tp57577_TGAC_v2_gene10418, Tp57577_TGAC_v2_gene10437, Tp57577_TGAC_v2_gene10440, Tp57577_TGAC_v2_gene10458, Tp57577_TGAC_v2_gene10460, Tp57577_TGAC_v2_gene10479, Tp57577_TGAC_v2_gene1049, Tp57577_TGAC_v2_gene10511, Tp57577_TGAC_v2_gene10517, Tp57577_TGAC_v2_gene10519, Tp57577_TGAC_v2_gene10530, Tp57577_TGAC_v2_gene10541, Tp57577_TGAC_v2_gene10564, Tp57577_TGAC_v2_gene1057, Tp57577_TGAC_v2_gene10595, Tp57577_TGAC_v2_gene10619, Tp57577_TGAC_v2_gene1062, Tp57577_TGAC_v2_gene1063, Tp57577_TGAC_v2_gene10634, Tp57577_TGAC_v2_gene10673, Tp57577_TGAC_v2_gene10678, Tp57577_TGAC_v2_gene10701, Tp57577_TGAC_v2_gene10708, Tp57577_TGAC_v2_gene10710, Tp57577_TGAC_v2_gene10712,
Tp57577_TGAC_v2_gene10743, Tp57577_TGAC_v2_gene10752, Tp57577_TGAC_v2_gene10762, Tp57577_TGAC_v2_gene10767, Tp57577_TGAC_v2_gene10834, Tp57577_TGAC_v2_gene10849, Tp57577_TGAC_v2_gene10851, Tp57577_TGAC_v2_gene10867, Tp57577_TGAC_v2_gene10910, Tp57577_TGAC_v2_gene10911, Tp57577_TGAC_v2_gene10941, Tp57577_TGAC_v2_gene10979, Tp57577_TGAC_v2_gene10982, Tp57577_TGAC_v2_gene1099, Tp57577_TGAC_v2_gene11009, Tp57577_TGAC_v2_gene11035, Tp57577_TGAC_v2_gene11064, Tp57577_TGAC_v2_gene11075, Tp57577_TGAC_v2_gene11084, Tp57577_TGAC_v2_gene111, Tp57577_TGAC_v2_gene1110, Tp57577_TGAC_v2_gene11118, Tp57577_TGAC_v2_gene11144, Tp57577_TGAC_v2_gene11170, Tp57577_TGAC_v2_gene11178,
Tp57577_TGAC_v2_gene11193, Tp57577_TGAC_v2_gene11198, Tp57577_TGAC_v2_gene11203, Tp57577_TGAC_v2_gene11206, Tp57577_TGAC_v2_gene11207, Tp57577_TGAC_v2_gene11211, Tp57577_TGAC_v2_gene11218, Tp57577_TGAC_v2_gene1122, Tp57577_TGAC_v2_gene11245, Tp57577_TGAC_v2_gene1126, Tp57577_TGAC_v2_gene1128, Tp57577_TGAC_v2_gene11282, Tp57577_TGAC_v2_gene11285, Tp57577_TGAC_v2_gene11295, Tp57577_TGAC_v2_gene11302, Tp57577_TGAC_v2_gene11309, Tp57577_TGAC_v2_gene11316, Tp57577_TGAC_v2_gene11318, Tp57577_TGAC_v2_gene11339, Tp57577_TGAC_v2_gene11354, Tp57577_TGAC_v2_gene11362, Tp57577_TGAC_v2_gene1137, Tp57577_TGAC_v2_gene11371, Tp57577_TGAC_v2_gene11380, Tp57577_TGAC_v2_gene11385,
Tp57577_TGAC_v2_gene11403, Tp57577_TGAC_v2_gene1141, Tp57577_TGAC_v2_gene11411, Tp57577_TGAC_v2_gene11429, Tp57577_TGAC_v2_gene11435, Tp57577_TGAC_v2_gene11472, Tp57577_TGAC_v2_gene11477, Tp57577_TGAC_v2_gene11484, Tp57577_TGAC_v2_gene11492, Tp57577_TGAC_v2_gene11501, Tp57577_TGAC_v2_gene11509, Tp57577_TGAC_v2_gene11514, Tp57577_TGAC_v2_gene11523, Tp57577_TGAC_v2_gene1153, Tp57577_TGAC_v2_gene11542, Tp57577_TGAC_v2_gene11551, Tp57577_TGAC_v2_gene11559, Tp57577_TGAC_v2_gene11560, Tp57577_TGAC_v2_gene11597, Tp57577_TGAC_v2_gene11610, Tp57577_TGAC_v2_gene11612, Tp57577_TGAC_v2_gene11614, Tp57577_TGAC_v2_gene11617, Tp57577_TGAC_v2_gene11625, Tp57577_TGAC_v2_gene1163,
Tp57577_TGAC_v2_gene11645, Tp57577_TGAC_v2_gene11665, Tp57577_TGAC_v2_gene11667, Tp57577_TGAC_v2_gene11686, Tp57577_TGAC_v2_gene11714, Tp57577_TGAC_v2_gene11729, Tp57577_TGAC_v2_gene11742, Tp57577_TGAC_v2_gene11748, Tp57577_TGAC_v2_gene1175, Tp57577_TGAC_v2_gene11757, Tp57577_TGAC_v2_gene11770, Tp57577_TGAC_v2_gene11782, Tp57577_TGAC_v2_gene11786, Tp57577_TGAC_v2_gene11800, Tp57577_TGAC_v2_gene11858, Tp57577_TGAC_v2_gene11868, Tp57577_TGAC_v2_gene11872, Tp57577_TGAC_v2_gene11875, Tp57577_TGAC_v2_gene11888, Tp57577_TGAC_v2_gene1191, Tp57577_TGAC_v2_gene11916, Tp57577_TGAC_v2_gene11938, Tp57577_TGAC_v2_gene11963, Tp57577_TGAC_v2_gene11964, Tp57577_TGAC_v2_gene11973,
Tp57577_TGAC_v2_gene11982, Tp57577_TGAC_v2_gene11986, Tp57577_TGAC_v2_gene11989, Tp57577_TGAC_v2_gene11992, Tp57577_TGAC_v2_gene12005, Tp57577_TGAC_v2_gene12012, Tp57577_TGAC_v2_gene1202, Tp57577_TGAC_v2_gene12022, Tp57577_TGAC_v2_gene12030, Tp57577_TGAC_v2_gene12033, Tp57577_TGAC_v2_gene12037, Tp57577_TGAC_v2_gene12044, Tp57577_TGAC_v2_gene12050, Tp57577_TGAC_v2_gene12056, Tp57577_TGAC_v2_gene12058, Tp57577_TGAC_v2_gene12065, Tp57577_TGAC_v2_gene12075, Tp57577_TGAC_v2_gene12107, Tp57577_TGAC_v2_gene12115, Tp57577_TGAC_v2_gene12131, Tp57577_TGAC_v2_gene12134, Tp57577_TGAC_v2_gene12138, Tp57577_TGAC_v2_gene12142, Tp57577_TGAC_v2_gene12143, Tp57577_TGAC_v2_gene1215,
Tp57577_TGAC_v2_gene12157, Tp57577_TGAC_v2_gene12186, Tp57577_TGAC_v2_gene12187, Tp57577_TGAC_v2_gene12202, Tp57577_TGAC_v2_gene12204, Tp57577_TGAC_v2_gene12225, Tp57577_TGAC_v2_gene12243, Tp57577_TGAC_v2_gene12251, Tp57577_TGAC_v2_gene12254, Tp57577_TGAC_v2_gene12259, Tp57577_TGAC_v2_gene12288, Tp57577_TGAC_v2_gene12293, Tp57577_TGAC_v2_gene12295, Tp57577_TGAC_v2_gene12311, Tp57577_TGAC_v2_gene12343, Tp57577_TGAC_v2_gene12367, Tp57577_TGAC_v2_gene12382, Tp57577_TGAC_v2_gene12394, Tp57577_TGAC_v2_gene12404, Tp57577_TGAC_v2_gene12407, Tp57577_TGAC_v2_gene1242, Tp57577_TGAC_v2_gene12421, Tp57577_TGAC_v2_gene12437, Tp57577_TGAC_v2_gene12444, Tp57577_TGAC_v2_gene12470,
Tp57577_TGAC_v2_gene12481, Tp57577_TGAC_v2_gene12492, Tp57577_TGAC_v2_gene12495, Tp57577_TGAC_v2_gene1250, Tp57577_TGAC_v2_gene12506, Tp57577_TGAC_v2_gene12528, Tp57577_TGAC_v2_gene12542, Tp57577_TGAC_v2_gene12554, Tp57577_TGAC_v2_gene12557, Tp57577_TGAC_v2_gene12562, Tp57577_TGAC_v2_gene12571, Tp57577_TGAC_v2_gene12572, Tp57577_TGAC_v2_gene12579, Tp57577_TGAC_v2_gene12587, Tp57577_TGAC_v2_gene12601, Tp57577_TGAC_v2_gene12603, Tp57577_TGAC_v2_gene12613, Tp57577_TGAC_v2_gene1262, Tp57577_TGAC_v2_gene12623, Tp57577_TGAC_v2_gene12636, Tp57577_TGAC_v2_gene12644, Tp57577_TGAC_v2_gene12646, Tp57577_TGAC_v2_gene12660, Tp57577_TGAC_v2_gene12665, Tp57577_TGAC_v2_gene12678,
Tp57577_TGAC_v2_gene12686, Tp57577_TGAC_v2_gene12727, Tp57577_TGAC_v2_gene12732, Tp57577_TGAC_v2_gene12760, Tp57577_TGAC_v2_gene12765, Tp57577_TGAC_v2_gene12785, Tp57577_TGAC_v2_gene12786, Tp57577_TGAC_v2_gene12789, Tp57577_TGAC_v2_gene12801, Tp57577_TGAC_v2_gene12804, Tp57577_TGAC_v2_gene12805, Tp57577_TGAC_v2_gene1283, Tp57577_TGAC_v2_gene12839, Tp57577_TGAC_v2_gene12854, Tp57577_TGAC_v2_gene12871, Tp57577_TGAC_v2_gene12880, Tp57577_TGAC_v2_gene12884, Tp57577_TGAC_v2_gene12890, Tp57577_TGAC_v2_gene129, Tp57577_TGAC_v2_gene12915, Tp57577_TGAC_v2_gene12918, Tp57577_TGAC_v2_gene12940, Tp57577_TGAC_v2_gene12944, Tp57577_TGAC_v2_gene12966, Tp57577_TGAC_v2_gene12967,
Tp57577_TGAC_v2_gene12973, Tp57577_TGAC_v2_gene12984, Tp57577_TGAC_v2_gene13000, Tp57577_TGAC_v2_gene13009, Tp57577_TGAC_v2_gene13013, Tp57577_TGAC_v2_gene13016, Tp57577_TGAC_v2_gene13019, Tp57577_TGAC_v2_gene13021, Tp57577_TGAC_v2_gene13026, Tp57577_TGAC_v2_gene13032, Tp57577_TGAC_v2_gene13033, Tp57577_TGAC_v2_gene13049, Tp57577_TGAC_v2_gene13050, Tp57577_TGAC_v2_gene13066, Tp57577_TGAC_v2_gene1307, Tp57577_TGAC_v2_gene13081, Tp57577_TGAC_v2_gene13085, Tp57577_TGAC_v2_gene13091, Tp57577_TGAC_v2_gene13093, Tp57577_TGAC_v2_gene13099, Tp57577_TGAC_v2_gene1310, Tp57577_TGAC_v2_gene13159, Tp57577_TGAC_v2_gene13163, Tp57577_TGAC_v2_gene13171, Tp57577_TGAC_v2_gene13180,
Tp57577_TGAC_v2_gene13204, Tp57577_TGAC_v2_gene13206, Tp57577_TGAC_v2_gene13214, Tp57577_TGAC_v2_gene13254, Tp57577_TGAC_v2_gene13261, Tp57577_TGAC_v2_gene13307, Tp57577_TGAC_v2_gene13315, Tp57577_TGAC_v2_gene13327, Tp57577_TGAC_v2_gene13364, Tp57577_TGAC_v2_gene13386, Tp57577_TGAC_v2_gene13387, Tp57577_TGAC_v2_gene13393, Tp57577_TGAC_v2_gene1341, Tp57577_TGAC_v2_gene13416, Tp57577_TGAC_v2_gene13426, Tp57577_TGAC_v2_gene1344, Tp57577_TGAC_v2_gene13447, Tp57577_TGAC_v2_gene13454, Tp57577_TGAC_v2_gene13477, Tp57577_TGAC_v2_gene13480, Tp57577_TGAC_v2_gene13489, Tp57577_TGAC_v2_gene135, Tp57577_TGAC_v2_gene1350, Tp57577_TGAC_v2_gene13507, Tp57577_TGAC_v2_gene13527,
Tp57577_TGAC_v2_gene13581, Tp57577_TGAC_v2_gene13602, Tp57577_TGAC_v2_gene13607, Tp57577_TGAC_v2_gene13619, Tp57577_TGAC_v2_gene1364, Tp57577_TGAC_v2_gene13646, Tp57577_TGAC_v2_gene13657, Tp57577_TGAC_v2_gene13660, Tp57577_TGAC_v2_gene13694, Tp57577_TGAC_v2_gene13699, Tp57577_TGAC_v2_gene13701, Tp57577_TGAC_v2_gene13702, Tp57577_TGAC_v2_gene13708, Tp57577_TGAC_v2_gene13715, Tp57577_TGAC_v2_gene13717, Tp57577_TGAC_v2_gene13720, Tp57577_TGAC_v2_gene13733, Tp57577_TGAC_v2_gene1374, Tp57577_TGAC_v2_gene13746, Tp57577_TGAC_v2_gene13754, Tp57577_TGAC_v2_gene13758, Tp57577_TGAC_v2_gene1377, Tp57577_TGAC_v2_gene13776, Tp57577_TGAC_v2_gene1378, Tp57577_TGAC_v2_gene13791,
Tp57577_TGAC_v2_gene13792, Tp57577_TGAC_v2_gene13799, Tp57577_TGAC_v2_gene13807, Tp57577_TGAC_v2_gene13829, Tp57577_TGAC_v2_gene13831, Tp57577_TGAC_v2_gene1386, Tp57577_TGAC_v2_gene1387, Tp57577_TGAC_v2_gene1390, Tp57577_TGAC_v2_gene13959, Tp57577_TGAC_v2_gene13961, Tp57577_TGAC_v2_gene13968, Tp57577_TGAC_v2_gene13972, Tp57577_TGAC_v2_gene14001, Tp57577_TGAC_v2_gene14019, Tp57577_TGAC_v2_gene1402, Tp57577_TGAC_v2_gene14036, Tp57577_TGAC_v2_gene1405, Tp57577_TGAC_v2_gene14067, Tp57577_TGAC_v2_gene14068, Tp57577_TGAC_v2_gene14081, Tp57577_TGAC_v2_gene14086, Tp57577_TGAC_v2_gene14095, Tp57577_TGAC_v2_gene14109, Tp57577_TGAC_v2_gene14125, Tp57577_TGAC_v2_gene14126,
Tp57577_TGAC_v2_gene14136, Tp57577_TGAC_v2_gene14151, Tp57577_TGAC_v2_gene14166, Tp57577_TGAC_v2_gene14169, Tp57577_TGAC_v2_gene14181, Tp57577_TGAC_v2_gene14182, Tp57577_TGAC_v2_gene14186, Tp57577_TGAC_v2_gene1420, Tp57577_TGAC_v2_gene14209, Tp57577_TGAC_v2_gene14246, Tp57577_TGAC_v2_gene14255, Tp57577_TGAC_v2_gene14261, Tp57577_TGAC_v2_gene14265, Tp57577_TGAC_v2_gene14293, Tp57577_TGAC_v2_gene14302, Tp57577_TGAC_v2_gene14308, Tp57577_TGAC_v2_gene1431, Tp57577_TGAC_v2_gene14311, Tp57577_TGAC_v2_gene14313, Tp57577_TGAC_v2_gene14315, Tp57577_TGAC_v2_gene1433, Tp57577_TGAC_v2_gene1434, Tp57577_TGAC_v2_gene14342, Tp57577_TGAC_v2_gene14343, Tp57577_TGAC_v2_gene14352,
Tp57577_TGAC_v2_gene14360, Tp57577_TGAC_v2_gene14361, Tp57577_TGAC_v2_gene14369, Tp57577_TGAC_v2_gene1439, Tp57577_TGAC_v2_gene14396, Tp57577_TGAC_v2_gene14403, Tp57577_TGAC_v2_gene14437, Tp57577_TGAC_v2_gene14452, Tp57577_TGAC_v2_gene14458, Tp57577_TGAC_v2_gene14473, Tp57577_TGAC_v2_gene14476, Tp57577_TGAC_v2_gene14496, Tp57577_TGAC_v2_gene14502, Tp57577_TGAC_v2_gene14506, Tp57577_TGAC_v2_gene14519, Tp57577_TGAC_v2_gene14525, Tp57577_TGAC_v2_gene14556, Tp57577_TGAC_v2_gene14563, Tp57577_TGAC_v2_gene14566, Tp57577_TGAC_v2_gene14583, Tp57577_TGAC_v2_gene14594, Tp57577_TGAC_v2_gene14608, Tp57577_TGAC_v2_gene14624, Tp57577_TGAC_v2_gene14627, Tp57577_TGAC_v2_gene14640,
Tp57577_TGAC_v2_gene14647, Tp57577_TGAC_v2_gene14661, Tp57577_TGAC_v2_gene14667, Tp57577_TGAC_v2_gene14678, Tp57577_TGAC_v2_gene14691, Tp57577_TGAC_v2_gene14694, Tp57577_TGAC_v2_gene14709, Tp57577_TGAC_v2_gene14718, Tp57577_TGAC_v2_gene14725, Tp57577_TGAC_v2_gene14729, Tp57577_TGAC_v2_gene14739, Tp57577_TGAC_v2_gene14766, Tp57577_TGAC_v2_gene14792, Tp57577_TGAC_v2_gene14809, Tp57577_TGAC_v2_gene14818, Tp57577_TGAC_v2_gene1482, Tp57577_TGAC_v2_gene14824, Tp57577_TGAC_v2_gene14843, Tp57577_TGAC_v2_gene14844, Tp57577_TGAC_v2_gene14847, Tp57577_TGAC_v2_gene14853, Tp57577_TGAC_v2_gene14858, Tp57577_TGAC_v2_gene14860, Tp57577_TGAC_v2_gene14865, Tp57577_TGAC_v2_gene14867,
Tp57577_TGAC_v2_gene14875, Tp57577_TGAC_v2_gene1488, Tp57577_TGAC_v2_gene14883, Tp57577_TGAC_v2_gene14904, Tp57577_TGAC_v2_gene14910, Tp57577_TGAC_v2_gene14917, Tp57577_TGAC_v2_gene1494, Tp57577_TGAC_v2_gene14945, Tp57577_TGAC_v2_gene14965, Tp57577_TGAC_v2_gene14966, Tp57577_TGAC_v2_gene14969, Tp57577_TGAC_v2_gene14972, Tp57577_TGAC_v2_gene14973, Tp57577_TGAC_v2_gene1498, Tp57577_TGAC_v2_gene14998, Tp57577_TGAC_v2_gene15015, Tp57577_TGAC_v2_gene15018, Tp57577_TGAC_v2_gene15047, Tp57577_TGAC_v2_gene1505, Tp57577_TGAC_v2_gene15050, Tp57577_TGAC_v2_gene15057, Tp57577_TGAC_v2_gene15062, Tp57577_TGAC_v2_gene1507, Tp57577_TGAC_v2_gene15081, Tp57577_TGAC_v2_gene15086,
Tp57577_TGAC_v2_gene15101, Tp57577_TGAC_v2_gene15103, Tp57577_TGAC_v2_gene15104, Tp57577_TGAC_v2_gene15105, Tp57577_TGAC_v2_gene15134, Tp57577_TGAC_v2_gene1515, Tp57577_TGAC_v2_gene15154, Tp57577_TGAC_v2_gene15163, Tp57577_TGAC_v2_gene15166, Tp57577_TGAC_v2_gene15175, Tp57577_TGAC_v2_gene15209, Tp57577_TGAC_v2_gene1521, Tp57577_TGAC_v2_gene15210, Tp57577_TGAC_v2_gene1524, Tp57577_TGAC_v2_gene15263, Tp57577_TGAC_v2_gene15264, Tp57577_TGAC_v2_gene1527, Tp57577_TGAC_v2_gene15286, Tp57577_TGAC_v2_gene15296, Tp57577_TGAC_v2_gene15301, Tp57577_TGAC_v2_gene15305, Tp57577_TGAC_v2_gene15315, Tp57577_TGAC_v2_gene15330, Tp57577_TGAC_v2_gene15335, Tp57577_TGAC_v2_gene15347,
Tp57577_TGAC_v2_gene15366, Tp57577_TGAC_v2_gene15373, Tp57577_TGAC_v2_gene15393, Tp57577_TGAC_v2_gene15406, Tp57577_TGAC_v2_gene15410, Tp57577_TGAC_v2_gene15422, Tp57577_TGAC_v2_gene15428, Tp57577_TGAC_v2_gene15444, Tp57577_TGAC_v2_gene15476, Tp57577_TGAC_v2_gene15487, Tp57577_TGAC_v2_gene15496, Tp57577_TGAC_v2_gene1550, Tp57577_TGAC_v2_gene15503, Tp57577_TGAC_v2_gene15507, Tp57577_TGAC_v2_gene15510, Tp57577_TGAC_v2_gene15518, Tp57577_TGAC_v2_gene15540, Tp57577_TGAC_v2_gene15541, Tp57577_TGAC_v2_gene15553, Tp57577_TGAC_v2_gene15562, Tp57577_TGAC_v2_gene15567, Tp57577_TGAC_v2_gene1557, Tp57577_TGAC_v2_gene15579, Tp57577_TGAC_v2_gene1560, Tp57577_TGAC_v2_gene15628,
Tp57577_TGAC_v2_gene15635, Tp57577_TGAC_v2_gene15637, Tp57577_TGAC_v2_gene15642, Tp57577_TGAC_v2_gene15663, Tp57577_TGAC_v2_gene15666, Tp57577_TGAC_v2_gene15670, Tp57577_TGAC_v2_gene15672, Tp57577_TGAC_v2_gene15676, Tp57577_TGAC_v2_gene15679, Tp57577_TGAC_v2_gene15689, Tp57577_TGAC_v2_gene15696, Tp57577_TGAC_v2_gene15700, Tp57577_TGAC_v2_gene15710, Tp57577_TGAC_v2_gene15725, Tp57577_TGAC_v2_gene15727, Tp57577_TGAC_v2_gene15732, Tp57577_TGAC_v2_gene15738, Tp57577_TGAC_v2_gene15744, Tp57577_TGAC_v2_gene15761, Tp57577_TGAC_v2_gene15775, Tp57577_TGAC_v2_gene15776, Tp57577_TGAC_v2_gene15783, Tp57577_TGAC_v2_gene15794, Tp57577_TGAC_v2_gene15805, Tp57577_TGAC_v2_gene15829,
Tp57577_TGAC_v2_gene15847, Tp57577_TGAC_v2_gene15849, Tp57577_TGAC_v2_gene15859, Tp57577_TGAC_v2_gene15890, Tp57577_TGAC_v2_gene159, Tp57577_TGAC_v2_gene15900, Tp57577_TGAC_v2_gene15905, Tp57577_TGAC_v2_gene15908, Tp57577_TGAC_v2_gene1592, Tp57577_TGAC_v2_gene15920, Tp57577_TGAC_v2_gene15929, Tp57577_TGAC_v2_gene1593, Tp57577_TGAC_v2_gene15951, Tp57577_TGAC_v2_gene15980, Tp57577_TGAC_v2_gene15993, Tp57577_TGAC_v2_gene16002, Tp57577_TGAC_v2_gene1601, Tp57577_TGAC_v2_gene16011, Tp57577_TGAC_v2_gene16039, Tp57577_TGAC_v2_gene16044, Tp57577_TGAC_v2_gene16056, Tp57577_TGAC_v2_gene16059, Tp57577_TGAC_v2_gene16072, Tp57577_TGAC_v2_gene16073, Tp57577_TGAC_v2_gene16087,
Tp57577_TGAC_v2_gene16088, Tp57577_TGAC_v2_gene16110, Tp57577_TGAC_v2_gene1612, Tp57577_TGAC_v2_gene16140, Tp57577_TGAC_v2_gene16144, Tp57577_TGAC_v2_gene1616, Tp57577_TGAC_v2_gene16160, Tp57577_TGAC_v2_gene16166, Tp57577_TGAC_v2_gene16169, Tp57577_TGAC_v2_gene16173, Tp57577_TGAC_v2_gene16178, Tp57577_TGAC_v2_gene16182, Tp57577_TGAC_v2_gene1619, Tp57577_TGAC_v2_gene16199, Tp57577_TGAC_v2_gene16211, Tp57577_TGAC_v2_gene16220, Tp57577_TGAC_v2_gene16225, Tp57577_TGAC_v2_gene16226, Tp57577_TGAC_v2_gene16232, Tp57577_TGAC_v2_gene16241, Tp57577_TGAC_v2_gene16255, Tp57577_TGAC_v2_gene16286, Tp57577_TGAC_v2_gene16288, Tp57577_TGAC_v2_gene16308, Tp57577_TGAC_v2_gene16311,
Tp57577_TGAC_v2_gene16319, Tp57577_TGAC_v2_gene1632, Tp57577_TGAC_v2_gene16349, Tp57577_TGAC_v2_gene1635, Tp57577_TGAC_v2_gene16394, Tp57577_TGAC_v2_gene16399, Tp57577_TGAC_v2_gene1640, Tp57577_TGAC_v2_gene16405, Tp57577_TGAC_v2_gene16414, Tp57577_TGAC_v2_gene16420, Tp57577_TGAC_v2_gene16427, Tp57577_TGAC_v2_gene16450, Tp57577_TGAC_v2_gene16458, Tp57577_TGAC_v2_gene16462, Tp57577_TGAC_v2_gene16468, Tp57577_TGAC_v2_gene16481, Tp57577_TGAC_v2_gene16489, Tp57577_TGAC_v2_gene1650, Tp57577_TGAC_v2_gene16500, Tp57577_TGAC_v2_gene16538, Tp57577_TGAC_v2_gene16542, Tp57577_TGAC_v2_gene16552, Tp57577_TGAC_v2_gene16572, Tp57577_TGAC_v2_gene16580, Tp57577_TGAC_v2_gene1659,
Tp57577_TGAC_v2_gene16612, Tp57577_TGAC_v2_gene16615, Tp57577_TGAC_v2_gene16623, Tp57577_TGAC_v2_gene16625, Tp57577_TGAC_v2_gene16627, Tp57577_TGAC_v2_gene16676, Tp57577_TGAC_v2_gene16677, Tp57577_TGAC_v2_gene16679, Tp57577_TGAC_v2_gene16688, Tp57577_TGAC_v2_gene1669, Tp57577_TGAC_v2_gene16694, Tp57577_TGAC_v2_gene16697, Tp57577_TGAC_v2_gene1670, Tp57577_TGAC_v2_gene16705, Tp57577_TGAC_v2_gene16708, Tp57577_TGAC_v2_gene16721, Tp57577_TGAC_v2_gene1674, Tp57577_TGAC_v2_gene1678, Tp57577_TGAC_v2_gene16783, Tp57577_TGAC_v2_gene16784, Tp57577_TGAC_v2_gene1679, Tp57577_TGAC_v2_gene16799, Tp57577_TGAC_v2_gene16809, Tp57577_TGAC_v2_gene16810, Tp57577_TGAC_v2_gene16814,
Tp57577_TGAC_v2_gene16820, Tp57577_TGAC_v2_gene16831, Tp57577_TGAC_v2_gene16834, Tp57577_TGAC_v2_gene16842, Tp57577_TGAC_v2_gene16846, Tp57577_TGAC_v2_gene16860, Tp57577_TGAC_v2_gene16875, Tp57577_TGAC_v2_gene16877, Tp57577_TGAC_v2_gene16879, Tp57577_TGAC_v2_gene16881, Tp57577_TGAC_v2_gene16882, Tp57577_TGAC_v2_gene16895, Tp57577_TGAC_v2_gene16923, Tp57577_TGAC_v2_gene16926, Tp57577_TGAC_v2_gene16936, Tp57577_TGAC_v2_gene16955, Tp57577_TGAC_v2_gene16961, Tp57577_TGAC_v2_gene1697, Tp57577_TGAC_v2_gene16978, Tp57577_TGAC_v2_gene16980, Tp57577_TGAC_v2_gene16984, Tp57577_TGAC_v2_gene17, Tp57577_TGAC_v2_gene17029, Tp57577_TGAC_v2_gene17041, Tp57577_TGAC_v2_gene17063,
Tp57577_TGAC_v2_gene17064, Tp57577_TGAC_v2_gene17073, Tp57577_TGAC_v2_gene1708, Tp57577_TGAC_v2_gene17083, Tp57577_TGAC_v2_gene17090, Tp57577_TGAC_v2_gene17091, Tp57577_TGAC_v2_gene17097, Tp57577_TGAC_v2_gene17118, Tp57577_TGAC_v2_gene17124, Tp57577_TGAC_v2_gene17135, Tp57577_TGAC_v2_gene17136, Tp57577_TGAC_v2_gene17141, Tp57577_TGAC_v2_gene1719, Tp57577_TGAC_v2_gene17200, Tp57577_TGAC_v2_gene17207, Tp57577_TGAC_v2_gene17219, Tp57577_TGAC_v2_gene17231, Tp57577_TGAC_v2_gene17236, Tp57577_TGAC_v2_gene17239, Tp57577_TGAC_v2_gene17264, Tp57577_TGAC_v2_gene17268, Tp57577_TGAC_v2_gene17328, Tp57577_TGAC_v2_gene17341, Tp57577_TGAC_v2_gene17346, Tp57577_TGAC_v2_gene1736,
Tp57577_TGAC_v2_gene17366, Tp57577_TGAC_v2_gene17390, Tp57577_TGAC_v2_gene17399, Tp57577_TGAC_v2_gene17419, Tp57577_TGAC_v2_gene17423, Tp57577_TGAC_v2_gene17457, Tp57577_TGAC_v2_gene17470, Tp57577_TGAC_v2_gene17494, Tp57577_TGAC_v2_gene17499, Tp57577_TGAC_v2_gene17517, Tp57577_TGAC_v2_gene17518, Tp57577_TGAC_v2_gene1752, Tp57577_TGAC_v2_gene17531, Tp57577_TGAC_v2_gene17536, Tp57577_TGAC_v2_gene17544, Tp57577_TGAC_v2_gene17545, Tp57577_TGAC_v2_gene17552, Tp57577_TGAC_v2_gene17560, Tp57577_TGAC_v2_gene1757, Tp57577_TGAC_v2_gene17580, Tp57577_TGAC_v2_gene17581, Tp57577_TGAC_v2_gene17588, Tp57577_TGAC_v2_gene1759, Tp57577_TGAC_v2_gene17603, Tp57577_TGAC_v2_gene17606,
Tp57577_TGAC_v2_gene17622, Tp57577_TGAC_v2_gene17644, Tp57577_TGAC_v2_gene17645, Tp57577_TGAC_v2_gene17661, Tp57577_TGAC_v2_gene17672, Tp57577_TGAC_v2_gene17683, Tp57577_TGAC_v2_gene17695, Tp57577_TGAC_v2_gene17698, Tp57577_TGAC_v2_gene17699, Tp57577_TGAC_v2_gene17709, Tp57577_TGAC_v2_gene17710, Tp57577_TGAC_v2_gene17731, Tp57577_TGAC_v2_gene17734, Tp57577_TGAC_v2_gene17752, Tp57577_TGAC_v2_gene17758, Tp57577_TGAC_v2_gene17760, Tp57577_TGAC_v2_gene17763, Tp57577_TGAC_v2_gene17765, Tp57577_TGAC_v2_gene17779, Tp57577_TGAC_v2_gene17782, Tp57577_TGAC_v2_gene17790, Tp57577_TGAC_v2_gene17793, Tp57577_TGAC_v2_gene17806, Tp57577_TGAC_v2_gene17807, Tp57577_TGAC_v2_gene17820,
Tp57577_TGAC_v2_gene17829, Tp57577_TGAC_v2_gene17841, Tp57577_TGAC_v2_gene17848, Tp57577_TGAC_v2_gene17850, Tp57577_TGAC_v2_gene17854, Tp57577_TGAC_v2_gene1786, Tp57577_TGAC_v2_gene17874, Tp57577_TGAC_v2_gene17877, Tp57577_TGAC_v2_gene1788, Tp57577_TGAC_v2_gene17886, Tp57577_TGAC_v2_gene17888, Tp57577_TGAC_v2_gene179, Tp57577_TGAC_v2_gene17906, Tp57577_TGAC_v2_gene17916, Tp57577_TGAC_v2_gene17939, Tp57577_TGAC_v2_gene1794, Tp57577_TGAC_v2_gene17941, Tp57577_TGAC_v2_gene17948, Tp57577_TGAC_v2_gene18002, Tp57577_TGAC_v2_gene18009, Tp57577_TGAC_v2_gene18021, Tp57577_TGAC_v2_gene18027, Tp57577_TGAC_v2_gene1803, Tp57577_TGAC_v2_gene18032, Tp57577_TGAC_v2_gene18033,
Tp57577_TGAC_v2_gene18037, Tp57577_TGAC_v2_gene18054, Tp57577_TGAC_v2_gene18059, Tp57577_TGAC_v2_gene18060, Tp57577_TGAC_v2_gene18085, Tp57577_TGAC_v2_gene18098, Tp57577_TGAC_v2_gene18125, Tp57577_TGAC_v2_gene18151, Tp57577_TGAC_v2_gene18154, Tp57577_TGAC_v2_gene18169, Tp57577_TGAC_v2_gene18171, Tp57577_TGAC_v2_gene18189, Tp57577_TGAC_v2_gene18193, Tp57577_TGAC_v2_gene18194, Tp57577_TGAC_v2_gene18196, Tp57577_TGAC_v2_gene18209, Tp57577_TGAC_v2_gene18221, Tp57577_TGAC_v2_gene18238, Tp57577_TGAC_v2_gene18264, Tp57577_TGAC_v2_gene18273, Tp57577_TGAC_v2_gene18284, Tp57577_TGAC_v2_gene18292, Tp57577_TGAC_v2_gene1830, Tp57577_TGAC_v2_gene18300, Tp57577_TGAC_v2_gene18301,
Tp57577_TGAC_v2_gene18304, Tp57577_TGAC_v2_gene18312, Tp57577_TGAC_v2_gene18331, Tp57577_TGAC_v2_gene1834, Tp57577_TGAC_v2_gene18349, Tp57577_TGAC_v2_gene18363, Tp57577_TGAC_v2_gene1838, Tp57577_TGAC_v2_gene18393, Tp57577_TGAC_v2_gene184, Tp57577_TGAC_v2_gene18402, Tp57577_TGAC_v2_gene18436, Tp57577_TGAC_v2_gene18444, Tp57577_TGAC_v2_gene18452, Tp57577_TGAC_v2_gene18459, Tp57577_TGAC_v2_gene18466, Tp57577_TGAC_v2_gene18481, Tp57577_TGAC_v2_gene18489, Tp57577_TGAC_v2_gene1849, Tp57577_TGAC_v2_gene18496, Tp57577_TGAC_v2_gene18499, Tp57577_TGAC_v2_gene18502, Tp57577_TGAC_v2_gene18512, Tp57577_TGAC_v2_gene18517, Tp57577_TGAC_v2_gene18551, Tp57577_TGAC_v2_gene18556,
Tp57577_TGAC_v2_gene18565, Tp57577_TGAC_v2_gene18571, Tp57577_TGAC_v2_gene18583, Tp57577_TGAC_v2_gene18596, Tp57577_TGAC_v2_gene18597, Tp57577_TGAC_v2_gene18620, Tp57577_TGAC_v2_gene18627, Tp57577_TGAC_v2_gene18632, Tp57577_TGAC_v2_gene18639, Tp57577_TGAC_v2_gene18640, Tp57577_TGAC_v2_gene18644, Tp57577_TGAC_v2_gene18645, Tp57577_TGAC_v2_gene18647, Tp57577_TGAC_v2_gene18651, Tp57577_TGAC_v2_gene18659, Tp57577_TGAC_v2_gene18683, Tp57577_TGAC_v2_gene18702, Tp57577_TGAC_v2_gene18719, Tp57577_TGAC_v2_gene18723, Tp57577_TGAC_v2_gene18724, Tp57577_TGAC_v2_gene18735, Tp57577_TGAC_v2_gene18754, Tp57577_TGAC_v2_gene18763, Tp57577_TGAC_v2_gene18793, Tp57577_TGAC_v2_gene18820,
Tp57577_TGAC_v2_gene18823, Tp57577_TGAC_v2_gene18838, Tp57577_TGAC_v2_gene18848, Tp57577_TGAC_v2_gene18852, Tp57577_TGAC_v2_gene18874, Tp57577_TGAC_v2_gene1888, Tp57577_TGAC_v2_gene18880, Tp57577_TGAC_v2_gene18930, Tp57577_TGAC_v2_gene19014, Tp57577_TGAC_v2_gene1902, Tp57577_TGAC_v2_gene19024, Tp57577_TGAC_v2_gene19033, Tp57577_TGAC_v2_gene19040, Tp57577_TGAC_v2_gene19058, Tp57577_TGAC_v2_gene19071, Tp57577_TGAC_v2_gene19114, Tp57577_TGAC_v2_gene19121, Tp57577_TGAC_v2_gene19129, Tp57577_TGAC_v2_gene19131, Tp57577_TGAC_v2_gene19147, Tp57577_TGAC_v2_gene1915, Tp57577_TGAC_v2_gene19167, Tp57577_TGAC_v2_gene19173, Tp57577_TGAC_v2_gene19174, Tp57577_TGAC_v2_gene19186,
Tp57577_TGAC_v2_gene19196, Tp57577_TGAC_v2_gene1921, Tp57577_TGAC_v2_gene19220, Tp57577_TGAC_v2_gene1923, Tp57577_TGAC_v2_gene19235, Tp57577_TGAC_v2_gene19238, Tp57577_TGAC_v2_gene19244, Tp57577_TGAC_v2_gene19252, Tp57577_TGAC_v2_gene19321, Tp57577_TGAC_v2_gene19322, Tp57577_TGAC_v2_gene19329, Tp57577_TGAC_v2_gene19343, Tp57577_TGAC_v2_gene19361, Tp57577_TGAC_v2_gene1937, Tp57577_TGAC_v2_gene19385, Tp57577_TGAC_v2_gene19386, Tp57577_TGAC_v2_gene19388, Tp57577_TGAC_v2_gene19397, Tp57577_TGAC_v2_gene1940, Tp57577_TGAC_v2_gene19403, Tp57577_TGAC_v2_gene19411, Tp57577_TGAC_v2_gene19414, Tp57577_TGAC_v2_gene19419, Tp57577_TGAC_v2_gene19424, Tp57577_TGAC_v2_gene19430,
Tp57577_TGAC_v2_gene19440, Tp57577_TGAC_v2_gene19451, Tp57577_TGAC_v2_gene19461, Tp57577_TGAC_v2_gene19486, Tp57577_TGAC_v2_gene19487, Tp57577_TGAC_v2_gene19490, Tp57577_TGAC_v2_gene19495, Tp57577_TGAC_v2_gene19513, Tp57577_TGAC_v2_gene1953, Tp57577_TGAC_v2_gene19542, Tp57577_TGAC_v2_gene19545, Tp57577_TGAC_v2_gene19552, Tp57577_TGAC_v2_gene19570, Tp57577_TGAC_v2_gene19576, Tp57577_TGAC_v2_gene19600, Tp57577_TGAC_v2_gene19632, Tp57577_TGAC_v2_gene19634, Tp57577_TGAC_v2_gene19635, Tp57577_TGAC_v2_gene19644, Tp57577_TGAC_v2_gene19653, Tp57577_TGAC_v2_gene19665, Tp57577_TGAC_v2_gene19675, Tp57577_TGAC_v2_gene19686, Tp57577_TGAC_v2_gene19694, Tp57577_TGAC_v2_gene19695,
Tp57577_TGAC_v2_gene19696, Tp57577_TGAC_v2_gene19701, Tp57577_TGAC_v2_gene19709, Tp57577_TGAC_v2_gene19715, Tp57577_TGAC_v2_gene19723, Tp57577_TGAC_v2_gene19725, Tp57577_TGAC_v2_gene19731, Tp57577_TGAC_v2_gene19732, Tp57577_TGAC_v2_gene19738, Tp57577_TGAC_v2_gene19742, Tp57577_TGAC_v2_gene19743, Tp57577_TGAC_v2_gene19749, Tp57577_TGAC_v2_gene19760, Tp57577_TGAC_v2_gene19773, Tp57577_TGAC_v2_gene19786, Tp57577_TGAC_v2_gene19796, Tp57577_TGAC_v2_gene19825, Tp57577_TGAC_v2_gene19832, Tp57577_TGAC_v2_gene19839, Tp57577_TGAC_v2_gene19848, Tp57577_TGAC_v2_gene1985, Tp57577_TGAC_v2_gene19859, Tp57577_TGAC_v2_gene1988, Tp57577_TGAC_v2_gene19900, Tp57577_TGAC_v2_gene19901,
Tp57577_TGAC_v2_gene19905, Tp57577_TGAC_v2_gene19912, Tp57577_TGAC_v2_gene19914, Tp57577_TGAC_v2_gene19916, Tp57577_TGAC_v2_gene19930, Tp57577_TGAC_v2_gene1994, Tp57577_TGAC_v2_gene19942, Tp57577_TGAC_v2_gene19948, Tp57577_TGAC_v2_gene19952, Tp57577_TGAC_v2_gene19958, Tp57577_TGAC_v2_gene19988, Tp57577_TGAC_v2_gene19993, Tp57577_TGAC_v2_gene20032, Tp57577_TGAC_v2_gene20036, Tp57577_TGAC_v2_gene2004, Tp57577_TGAC_v2_gene20067, Tp57577_TGAC_v2_gene20077, Tp57577_TGAC_v2_gene20084, Tp57577_TGAC_v2_gene20095, Tp57577_TGAC_v2_gene20099, Tp57577_TGAC_v2_gene20109, Tp57577_TGAC_v2_gene20110, Tp57577_TGAC_v2_gene20122, Tp57577_TGAC_v2_gene20149, Tp57577_TGAC_v2_gene20166,
Tp57577_TGAC_v2_gene20174, Tp57577_TGAC_v2_gene20175, Tp57577_TGAC_v2_gene20199, Tp57577_TGAC_v2_gene20206, Tp57577_TGAC_v2_gene20214, Tp57577_TGAC_v2_gene20215, Tp57577_TGAC_v2_gene20231, Tp57577_TGAC_v2_gene20234, Tp57577_TGAC_v2_gene20253, Tp57577_TGAC_v2_gene20262, Tp57577_TGAC_v2_gene20272, Tp57577_TGAC_v2_gene20280, Tp57577_TGAC_v2_gene20287, Tp57577_TGAC_v2_gene20295, Tp57577_TGAC_v2_gene20296, Tp57577_TGAC_v2_gene20321, Tp57577_TGAC_v2_gene20326, Tp57577_TGAC_v2_gene20367, Tp57577_TGAC_v2_gene20369, Tp57577_TGAC_v2_gene20469, Tp57577_TGAC_v2_gene20478, Tp57577_TGAC_v2_gene20486, Tp57577_TGAC_v2_gene20498, Tp57577_TGAC_v2_gene20527, Tp57577_TGAC_v2_gene20536,
Tp57577_TGAC_v2_gene20558, Tp57577_TGAC_v2_gene20560, Tp57577_TGAC_v2_gene20563, Tp57577_TGAC_v2_gene20564, Tp57577_TGAC_v2_gene20587, Tp57577_TGAC_v2_gene20589, Tp57577_TGAC_v2_gene20615, Tp57577_TGAC_v2_gene20617, Tp57577_TGAC_v2_gene20619, Tp57577_TGAC_v2_gene20630, Tp57577_TGAC_v2_gene20639, Tp57577_TGAC_v2_gene20643, Tp57577_TGAC_v2_gene20645, Tp57577_TGAC_v2_gene20661, Tp57577_TGAC_v2_gene20686, Tp57577_TGAC_v2_gene20687, Tp57577_TGAC_v2_gene20703, Tp57577_TGAC_v2_gene20704, Tp57577_TGAC_v2_gene20728, Tp57577_TGAC_v2_gene20730, Tp57577_TGAC_v2_gene20734, Tp57577_TGAC_v2_gene20739, Tp57577_TGAC_v2_gene20764, Tp57577_TGAC_v2_gene20766, Tp57577_TGAC_v2_gene20786,
Tp57577_TGAC_v2_gene20789, Tp57577_TGAC_v2_gene20817, Tp57577_TGAC_v2_gene20818, Tp57577_TGAC_v2_gene20832, Tp57577_TGAC_v2_gene20837, Tp57577_TGAC_v2_gene20848, Tp57577_TGAC_v2_gene20882, Tp57577_TGAC_v2_gene20890, Tp57577_TGAC_v2_gene209, Tp57577_TGAC_v2_gene2090, Tp57577_TGAC_v2_gene20907, Tp57577_TGAC_v2_gene20935, Tp57577_TGAC_v2_gene20943, Tp57577_TGAC_v2_gene20944, Tp57577_TGAC_v2_gene20949, Tp57577_TGAC_v2_gene20956, Tp57577_TGAC_v2_gene20963, Tp57577_TGAC_v2_gene20984, Tp57577_TGAC_v2_gene2102, Tp57577_TGAC_v2_gene21026, Tp57577_TGAC_v2_gene21032, Tp57577_TGAC_v2_gene21042, Tp57577_TGAC_v2_gene21059, Tp57577_TGAC_v2_gene21071, Tp57577_TGAC_v2_gene21079,
Tp57577_TGAC_v2_gene21081, Tp57577_TGAC_v2_gene21094, Tp57577_TGAC_v2_gene21124, Tp57577_TGAC_v2_gene21134, Tp57577_TGAC_v2_gene21145, Tp57577_TGAC_v2_gene21158, Tp57577_TGAC_v2_gene21163, Tp57577_TGAC_v2_gene21168, Tp57577_TGAC_v2_gene21179, Tp57577_TGAC_v2_gene21192, Tp57577_TGAC_v2_gene21203, Tp57577_TGAC_v2_gene21208, Tp57577_TGAC_v2_gene21229, Tp57577_TGAC_v2_gene21243, Tp57577_TGAC_v2_gene21260, Tp57577_TGAC_v2_gene21268, Tp57577_TGAC_v2_gene21271, Tp57577_TGAC_v2_gene21310, Tp57577_TGAC_v2_gene21313, Tp57577_TGAC_v2_gene21318, Tp57577_TGAC_v2_gene21321, Tp57577_TGAC_v2_gene21331, Tp57577_TGAC_v2_gene21332, Tp57577_TGAC_v2_gene21340, Tp57577_TGAC_v2_gene21342,
Tp57577_TGAC_v2_gene21353, Tp57577_TGAC_v2_gene21357, Tp57577_TGAC_v2_gene2136, Tp57577_TGAC_v2_gene21364, Tp57577_TGAC_v2_gene21375, Tp57577_TGAC_v2_gene21390, Tp57577_TGAC_v2_gene21391, Tp57577_TGAC_v2_gene21400, Tp57577_TGAC_v2_gene21408, Tp57577_TGAC_v2_gene21415, Tp57577_TGAC_v2_gene21420, Tp57577_TGAC_v2_gene2143, Tp57577_TGAC_v2_gene21431, Tp57577_TGAC_v2_gene21447, Tp57577_TGAC_v2_gene2145, Tp57577_TGAC_v2_gene21453, Tp57577_TGAC_v2_gene21470, Tp57577_TGAC_v2_gene21472, Tp57577_TGAC_v2_gene21488, Tp57577_TGAC_v2_gene2149, Tp57577_TGAC_v2_gene21535, Tp57577_TGAC_v2_gene21543, Tp57577_TGAC_v2_gene21559, Tp57577_TGAC_v2_gene2156, Tp57577_TGAC_v2_gene21565,
Tp57577_TGAC_v2_gene21566, Tp57577_TGAC_v2_gene21576, Tp57577_TGAC_v2_gene21582, Tp57577_TGAC_v2_gene2159, Tp57577_TGAC_v2_gene21607, Tp57577_TGAC_v2_gene21609, Tp57577_TGAC_v2_gene21610, Tp57577_TGAC_v2_gene21621, Tp57577_TGAC_v2_gene21648, Tp57577_TGAC_v2_gene21649, Tp57577_TGAC_v2_gene21653, Tp57577_TGAC_v2_gene21655, Tp57577_TGAC_v2_gene2167, Tp57577_TGAC_v2_gene21672, Tp57577_TGAC_v2_gene21681, Tp57577_TGAC_v2_gene21682, Tp57577_TGAC_v2_gene21695, Tp57577_TGAC_v2_gene21705, Tp57577_TGAC_v2_gene21714, Tp57577_TGAC_v2_gene21726, Tp57577_TGAC_v2_gene21731, Tp57577_TGAC_v2_gene21733, Tp57577_TGAC_v2_gene21741, Tp57577_TGAC_v2_gene21756, Tp57577_TGAC_v2_gene21776,
Tp57577_TGAC_v2_gene21778, Tp57577_TGAC_v2_gene21779, Tp57577_TGAC_v2_gene21782, Tp57577_TGAC_v2_gene21788, Tp57577_TGAC_v2_gene21802, Tp57577_TGAC_v2_gene21808, Tp57577_TGAC_v2_gene21811, Tp57577_TGAC_v2_gene21816, Tp57577_TGAC_v2_gene21842, Tp57577_TGAC_v2_gene21843, Tp57577_TGAC_v2_gene21848, Tp57577_TGAC_v2_gene21857, Tp57577_TGAC_v2_gene2186, Tp57577_TGAC_v2_gene21867, Tp57577_TGAC_v2_gene21869, Tp57577_TGAC_v2_gene21878, Tp57577_TGAC_v2_gene21885, Tp57577_TGAC_v2_gene2191, Tp57577_TGAC_v2_gene21916, Tp57577_TGAC_v2_gene21919, Tp57577_TGAC_v2_gene21924, Tp57577_TGAC_v2_gene21930, Tp57577_TGAC_v2_gene21934, Tp57577_TGAC_v2_gene21953, Tp57577_TGAC_v2_gene21958
